Glycine biosynthesis in Ureibacillus endophyticus

Class: Amino-acid biosynthesis. Proteins placed by automatic annotation (unreviewed entries).

Sub-pathway: glycine from L-serine
Step 1 of 1: glycine hydroxymethyltransferase (EC 2.1.2.1). Genes: glyA (D8M03_06885, A0A494Z5D2)
  (6R)-5,10-methylene-5,6,7,8-tetrahydrofolate + glycine + H2O = (6S)-5,6,7,8-tetrahydrofolate + L-serine [RHEA:15481]
